# C5-Branched dibasic acid metabolism - Brachybacterium avium
KEGG pathway brv00660
Organism: Brachybacterium avium (Prokaryotes > Bacteria > Actinomycetota > Brachybacterium)
Derived from the reference map by orthology, which does not show that the pathway is active here.
Only part of this genome's gene assignments is listed here.
Class: Metabolism > Carbohydrate metabolism

Reactions
- (R)-2-Methylmalate <=> 2-Methylmaleate. (R)-2-Methylmalate <=> 2-Methylmaleate + H2O (R03896, EC 4.2.1.35). Catalysed by 3-isopropylmalate/(R)-2-methylmalate dehydratase large subunit: leuC (CFK39_01700); 3-isopropylmalate/(R)-2-methylmalate dehydratase small subunit: leuD (CFK39_01695).
- 2-Methylmaleate <=> D-erythro-3-Methylmalate. 2-Methylmaleate + H2O <=> D-erythro-3-Methylmalate (R03898, EC 4.2.1.35). Catalysed by 3-isopropylmalate/(R)-2-methylmalate dehydratase large subunit: leuC; 3-isopropylmalate/(R)-2-methylmalate dehydratase small subunit: leuD.
- Pyruvate => (S)-2-Acetolactate. (S)-2-Acetolactate + CO2 <=> 2 Pyruvate (R00226, EC 2.2.1.6). Catalysed by acetolactate synthase I/II/III large subunit: CFK39_01830.
